Organism: Gossypium hirsutum
Source: MapMan bin assignment (PLAZA 5.0)

Component cpTatC (2):
Gohir.A12G142300, Gohir.D12G147200

Component Tha4 (2):
Gohir.A13G170100, Gohir.D13G175500

Component HCF106 (2):
Gohir.A09G042000, Gohir.D09G043122

MapMan bin: Protein translocation > chloroplast > thylakoid membrane Tat translocation system
Identifier: 23.1.6
Parent bin: Protein translocation > chloroplast
Child terms with annotated genes: Protein translocation > chloroplast > thylakoid membrane Tat translocation system > component cpTatC (2); Protein translocation > chloroplast > thylakoid membrane Tat translocation system > component Tha4 (2); Protein translocation > chloroplast > thylakoid membrane Tat translocation system > component HCF106 (2)
